Morf4l2
Organism: Mus musculus (translated from human by orthology)
Evidence: text mining, prediction, high-throughput screens or automatic expansion of pathway diagrams; not curated as such by hand
Identifier: Q9R0Q4
Protein name: Mortality factor 4-like protein 2

Text-mined or predicted regulation:
Esr1 (Estrogen receptor) regulates transcription of Morf4l2 [HTRIdb, PAZAR, DoRothEA confidence D; PMID 18414489]
Transcription factors without a cited paper, each regulates transcription of Morf4l2: Cebpa, Ctcf, E2f1, E2f4, Egr1, Ets1, Fos, Foxa1, Gata2, Gata3, Mitf, Stat1, Tfap2c, Vdr [PAZAR, DoRothEA confidence D]